# Pavir.4KG313000 targets (part 6 of 16)

Organism: Panicum virgatum
Source: PlantRegMap

Genes with the motif in their promoter, continued:
Pavir.9KG582400, Pavir.9NG516300, Pavir.9NG462800, Pavir.4NG156800, Pavir.J507000, Pavir.4KG387900, Pavir.6KG052500, Pavir.5NG366000, Pavir.2NG306900, Pavir.4KG005900, Pavir.7NG346500, Pavir.9KG304000, Pavir.9KG166500, Pavir.7NG135500, Pavir.3KG507900, Pavir.6KG383500, Pavir.5KG714800, Pavir.2KG348500, Pavir.4KG097700, Pavir.5KG384000, Pavir.1KG151900, Pavir.3KG423000, Pavir.1KG028800, Pavir.9NG622400, Pavir.2KG545700,
Pavir.4KG342200, Pavir.9NG631900, Pavir.2NG121500, Pavir.9KG555600, Pavir.2KG342100, Pavir.5KG095700, Pavir.8NG219800, Pavir.3KG366000, Pavir.4NG196500, Pavir.8NG010400, Pavir.6KG005500, Pavir.7KG191100, Pavir.7NG050600, Pavir.8NG136000, Pavir.5NG078300, Pavir.1NG068700, Pavir.8NG268900, Pavir.2KG242100, Pavir.5KG271700, Pavir.8KG377300, Pavir.5KG111000, Pavir.9NG522000, Pavir.4NG014100, Pavir.3KG118600, Pavir.6KG363700,
Pavir.1NG504900, Pavir.6KG021900, Pavir.1NG031600, Pavir.4KG364100, Pavir.5KG487200, Pavir.9KG546500, Pavir.4KG337100, Pavir.6NG090100, Pavir.5KG197600, Pavir.5NG005700, Pavir.8NG025500, Pavir.J039700, Pavir.5NG093800, Pavir.1KG276900, Pavir.7NG228100, Pavir.9NG305000, Pavir.8KG345500, Pavir.5NG586100, Pavir.2KG544300, Pavir.5NG623700, Pavir.7NG020700, Pavir.9NG293200, Pavir.4KG048200, Pavir.7NG370500, Pavir.9KG079600,
Pavir.5KG313000, Pavir.1NG258800, Pavir.8KG178800, Pavir.9KG541400, Pavir.4NG327300, Pavir.8KG170800, Pavir.8NG094200, Pavir.5NG068000, Pavir.5KG089400, Pavir.2NG326400, Pavir.6NG049800, Pavir.5NG027000, Pavir.1KG274400, Pavir.7KG066200, Pavir.8KG327900, Pavir.9KG388700, Pavir.9NG184400, Pavir.9NG765800, Pavir.6KG374600, Pavir.5NG646300, Pavir.7KG076900, Pavir.9NG095600, Pavir.9KG562100, Pavir.5KG293700, Pavir.2KG102800,
Pavir.4KG400900, Pavir.6NG249100, Pavir.3KG103300, Pavir.2KG564600, Pavir.5NG200000, Pavir.2NG563900, Pavir.3NG303800, Pavir.5KG399500, Pavir.2NG343400, Pavir.5KG429700, Pavir.2KG137800, Pavir.8NG263800, Pavir.9NG025200, Pavir.6KG236000, Pavir.2NG409300, Pavir.8NG230300, Pavir.4NG215700, Pavir.3NG094300, Pavir.6KG389700, Pavir.9NG048600, Pavir.5KG126400, Pavir.J595000, Pavir.3KG547200, Pavir.2NG012000, Pavir.6KG012100,
Pavir.9KG394100, Pavir.2KG190000, Pavir.3KG264400, Pavir.7KG236900, Pavir.2KG509100, Pavir.J671300, Pavir.3NG287400, Pavir.9KG480500, Pavir.2KG532400, Pavir.3KG440700, Pavir.2KG138300, Pavir.5KG097800, Pavir.9NG710800, Pavir.5KG313200, Pavir.6KG273100, Pavir.6KG035100, Pavir.5KG245500, Pavir.5NG325000, Pavir.8KG160000, Pavir.7NG339400, Pavir.9NG182800, Pavir.2KG426000, Pavir.8KG382600, Pavir.J769000, Pavir.1KG420600,
Pavir.9KG304300, Pavir.4KG385000, Pavir.2KG017200, Pavir.4KG329200, Pavir.2NG463700, Pavir.9NG527500, Pavir.1NG239700, Pavir.2NG386300, Pavir.J043500, Pavir.5KG482400, Pavir.9NG717400, Pavir.3KG058800, Pavir.3NG319700, Pavir.6NG016100, Pavir.3KG472900, Pavir.2KG093100, Pavir.4KG225000, Pavir.1KG554800, Pavir.5NG540500, Pavir.6NG276700, Pavir.7NG051000, Pavir.8NG356200, Pavir.5KG350900, Pavir.1NG158900, Pavir.5NG608700,
Pavir.3NG022100, Pavir.3KG023500, Pavir.7NG295800, Pavir.2KG572800, Pavir.9KG298200, Pavir.9KG361000, Pavir.2NG524600, Pavir.7NG204700, Pavir.4NG076800, Pavir.7KG033300, Pavir.2KG514000, Pavir.6NG239100, Pavir.6NG114500, Pavir.6KG304600, Pavir.6NG364100, Pavir.5KG057700, Pavir.5KG463900, Pavir.9NG227100, Pavir.8KG222500, Pavir.5KG685600, Pavir.2NG553400, Pavir.2KG530100, Pavir.9NG365300, Pavir.7NG258500, Pavir.4KG249300,
Pavir.4NG185500, Pavir.5NG079600, Pavir.J041000, Pavir.3KG018800, Pavir.1KG317300, Pavir.2NG612900, Pavir.3KG497000, Pavir.9NG066200, Pavir.6NG109200, Pavir.7NG311300, Pavir.6NG251000, Pavir.1KG455900, Pavir.5NG575000, Pavir.1NG121100, Pavir.1KG399800, Pavir.J426700, Pavir.6NG223600, Pavir.5NG324600, Pavir.7KG175700, Pavir.9NG155000, Pavir.1NG045700, Pavir.2KG550300, Pavir.1KG294600, Pavir.4KG311500, Pavir.6KG068700,
Pavir.5KG461200, Pavir.2KG444100, Pavir.J548700, Pavir.5KG102400, Pavir.5KG776300, Pavir.6KG366900, Pavir.6NG252300, Pavir.2KG359200, Pavir.6KG266800, Pavir.9KG403400, Pavir.2KG579800, Pavir.1KG150000, Pavir.6NG072100, Pavir.5KG717600, Pavir.7KG146500, Pavir.3KG350700, Pavir.7KG422700, Pavir.2NG478300, Pavir.7KG296200, Pavir.3NG045400, Pavir.5KG502600, Pavir.8KG098300, Pavir.9KG013000, Pavir.3KG068400, Pavir.4KG186100,
Pavir.2NG359600, Pavir.2NG553000, Pavir.6KG228000, Pavir.3KG503000, Pavir.5NG072000, Pavir.1NG020200, Pavir.4NG138500, Pavir.3KG542400, Pavir.9NG317700, Pavir.6KG105200, Pavir.8KG214100, Pavir.5KG183900, Pavir.8NG125700, Pavir.1NG043200, Pavir.7KG028300, Pavir.7KG380600, Pavir.2KG076400, Pavir.3KG535000, Pavir.4NG177600, Pavir.3KG450600, Pavir.6NG127400, Pavir.1KG363700, Pavir.9KG457500, Pavir.J215000, Pavir.5NG482000,
Pavir.7NG274700, Pavir.3KG345400, Pavir.2NG620100, Pavir.9KG455700, Pavir.9KG031400, Pavir.1NG461300, Pavir.5KG113800, Pavir.9NG379900, Pavir.8NG212800, Pavir.3KG530700, Pavir.1NG229600, Pavir.5KG698200, Pavir.2NG059600, Pavir.1NG480500, Pavir.6KG157400, Pavir.9KG530600, Pavir.6KG283500, Pavir.2NG248600, Pavir.6KG033700, Pavir.2NG102400, Pavir.8KG182800, Pavir.7KG240100, Pavir.2KG275600, Pavir.2KG111900, Pavir.9NG327600,
Pavir.3KG462400, Pavir.2NG596000, Pavir.7NG288700, Pavir.5NG326400, Pavir.7KG410700, Pavir.9NG850200, Pavir.5NG227900, Pavir.6NG292000, Pavir.7NG300600, Pavir.9KG338900, Pavir.3NG065400, Pavir.1NG250300, Pavir.6KG340000, Pavir.1NG001300, Pavir.6NG117500, Pavir.4NG195700, Pavir.1NG363000, Pavir.6KG096100, Pavir.1NG404400, Pavir.5NG524800, Pavir.4NG345800, Pavir.3NG258300, Pavir.3KG365600, Pavir.2NG338000, Pavir.3KG526300,
Pavir.5KG490600, Pavir.9KG500300, Pavir.1NG323100, Pavir.9NG351400, Pavir.1NG109400, Pavir.6KG270500, Pavir.9KG384100, Pavir.4NG067400, Pavir.5NG415300, Pavir.1NG491300, Pavir.6NG035400, Pavir.9NG622800, Pavir.J170900, Pavir.8KG058300, Pavir.5KG422900, Pavir.9KG022200, Pavir.5KG137200, Pavir.7NG159200, Pavir.5KG633600, Pavir.9NG598200, Pavir.8NG265700, Pavir.2KG526100, Pavir.9KG351800, Pavir.6KG368900, Pavir.6KG082100,
Pavir.9NG286600, Pavir.2NG027400, Pavir.5KG459500, Pavir.7NG189000, Pavir.9KG510500, Pavir.8NG323300, Pavir.5KG063100, Pavir.5KG645100, Pavir.6NG371300, Pavir.4NG174300, Pavir.3KG211400, Pavir.9NG807400, Pavir.7NG275300, Pavir.1NG301900, Pavir.9NG147300, Pavir.8NG131900, Pavir.J241400, Pavir.4KG369300, Pavir.9KG234700, Pavir.1KG218200, Pavir.9KG053400, Pavir.9NG365900, Pavir.6KG165800, Pavir.6KG107400, Pavir.5NG041400,
Pavir.4NG242700, Pavir.J648100, Pavir.9KG480000, Pavir.5NG172000, Pavir.9KG534500, Pavir.7KG406400, Pavir.7NG359300, Pavir.3NG329100, Pavir.5NG055000, Pavir.4KG343000, Pavir.2KG502200, Pavir.4NG193500, Pavir.8NG024900, Pavir.4KG269700, Pavir.3NG274500, Pavir.7KG432900, Pavir.3NG010400, Pavir.6KG158100, Pavir.5KG576700, Pavir.5KG535900, Pavir.5KG721400, Pavir.9NG215500, Pavir.5NG291200, Pavir.9KG492300, Pavir.9NG069700,
Pavir.3KG044900, Pavir.1KG188100, Pavir.5KG506700, Pavir.2NG510800, Pavir.5KG527400, Pavir.7NG096100, Pavir.2NG247400, Pavir.3KG224200, Pavir.3KG068300, Pavir.4NG344200, Pavir.2NG442400, Pavir.3NG233900, Pavir.6NG003100, Pavir.5KG318100, Pavir.3KG237500, Pavir.7KG088800, Pavir.5NG236900, Pavir.9NG844900, Pavir.7KG276000, Pavir.4NG000600, Pavir.6NG057400, Pavir.1KG375500, Pavir.1NG340200, Pavir.J064800, Pavir.4KG009400,
Pavir.7NG144800, Pavir.9NG775800, Pavir.8NG267300, Pavir.1KG479800, Pavir.1NG068300, Pavir.2KG058300, Pavir.5KG581900, Pavir.2NG492800, Pavir.J175300, Pavir.2KG060000, Pavir.7NG441700, Pavir.6KG007400, Pavir.4NG183800, Pavir.4KG043600, Pavir.9NG118800, Pavir.3KG071300, Pavir.3KG262900, Pavir.1KG302200, Pavir.J587100, Pavir.4NG091700, Pavir.2NG389600, Pavir.7NG192800, Pavir.5KG364100, Pavir.1NG343200, Pavir.4KG136400,
Pavir.2KG306300, Pavir.8NG226700, Pavir.2KG165300, Pavir.7KG263500, Pavir.1KG556900, Pavir.9KG232000, Pavir.6KG101500, Pavir.4KG388600, Pavir.J530300, Pavir.6KG285900, Pavir.5NG373500, Pavir.8KG369800, Pavir.7NG129300, Pavir.J594500, Pavir.5NG082700, Pavir.7KG235700, Pavir.5NG050400, Pavir.1NG463900, Pavir.6NG228100, Pavir.9KG291300, Pavir.7KG111100, Pavir.3NG194500, Pavir.9NG197300, Pavir.6KG229400, Pavir.2KG165800,
Pavir.J573600, Pavir.2KG223300, Pavir.3NG145600, Pavir.7KG412300, Pavir.5NG587800, Pavir.3NG025300, Pavir.9KG365100, Pavir.2NG179600, Pavir.8NG274300, Pavir.4NG191900, Pavir.7KG220100, Pavir.9KG439600, Pavir.3KG537700, Pavir.9KG159500, Pavir.9NG052000, Pavir.4NG123200, Pavir.2NG457500, Pavir.3NG035200, Pavir.5KG116600, Pavir.1NG287500, Pavir.8KG119800, Pavir.6KG370400, Pavir.2NG427300, Pavir.7KG292100, Pavir.2KG274400,
Pavir.6NG229100, Pavir.J165800, Pavir.7NG427000, Pavir.9NG811700, Pavir.J236800, Pavir.7KG063300, Pavir.1NG236400, Pavir.9NG529400, Pavir.6KG051800, Pavir.6NG369200, Pavir.5KG167000, Pavir.5NG210500, Pavir.3NG090600, Pavir.1NG207100, Pavir.7KG123700, Pavir.9KG219800, Pavir.J710900, Pavir.9KG335300, Pavir.9NG757500, Pavir.3NG020100, Pavir.3KG317000, Pavir.6KG312300, Pavir.9KG403300, Pavir.3NG180900, Pavir.3NG064000,
Pavir.1NG346300, Pavir.8NG080000, Pavir.7NG086400, Pavir.9NG651500, Pavir.8KG098600, Pavir.6NG218100, Pavir.1NG427200, Pavir.9KG611100, Pavir.9NG004600, Pavir.9NG387600, Pavir.J249800, Pavir.J345100, Pavir.3KG147800, Pavir.6KG139600, Pavir.5NG595000, Pavir.2NG569000, Pavir.7KG386500, Pavir.6NG142500, Pavir.2KG494700, Pavir.9NG338000, Pavir.9KG221700, Pavir.5NG076800, Pavir.7KG388800, Pavir.4NG240900, Pavir.4NG188100,
Pavir.5KG600000, Pavir.9NG286800, Pavir.2KG319200, Pavir.7KG102900, Pavir.9KG332800, Pavir.2KG590900, Pavir.5NG142200, Pavir.3KG070700, Pavir.6NG174400, Pavir.9KG383900, Pavir.1NG141400, Pavir.5KG483600, Pavir.5NG641300, Pavir.4KG155000, Pavir.1KG431100, Pavir.2KG248700, Pavir.3KG441700, Pavir.9NG280300, Pavir.7KG127900, Pavir.3KG191300, Pavir.6KG158400, Pavir.5NG143200, Pavir.3KG315400, Pavir.3NG306400, Pavir.J048900,
Pavir.3NG087100, Pavir.3NG067100, Pavir.8KG009800, Pavir.7NG231900, Pavir.1NG360200, Pavir.1NG301000, Pavir.5NG090000, Pavir.4KG223100, Pavir.1KG343300, Pavir.1NG513100, Pavir.9KG065400, Pavir.5KG005300, Pavir.1KG514900, Pavir.5KG433600, Pavir.3NG214800, Pavir.1KG539500, Pavir.3KG241600, Pavir.7NG401500, Pavir.5KG629200, Pavir.9KG439500, Pavir.6NG222100, Pavir.6NG149600, Pavir.2KG251800, Pavir.5KG133300, Pavir.5NG143100,
Pavir.6KG307300, Pavir.5NG432500, Pavir.3KG147400, Pavir.4KG302300, Pavir.5KG530800, Pavir.5KG166900, Pavir.4KG203100, Pavir.7KG252200, Pavir.J033100, Pavir.1KG416700, Pavir.3KG035700, Pavir.1NG273700, Pavir.7KG405700, Pavir.7NG006600, Pavir.5KG224500, Pavir.6KG386200, Pavir.1KG096000, Pavir.9NG311800, Pavir.3NG106200, Pavir.1KG554500, Pavir.5NG100500, Pavir.1NG414700, Pavir.4KG172300, Pavir.9NG754300, Pavir.2NG595300,
Pavir.6KG140500, Pavir.1KG310400, Pavir.9KG472300, Pavir.9NG585000, Pavir.5NG341800, Pavir.3KG215900, Pavir.7KG107200, Pavir.2KG265100, Pavir.J668000, Pavir.1KG055200, Pavir.9KG329600, Pavir.5NG139800, Pavir.1NG551000, Pavir.2KG373000, Pavir.3KG255500, Pavir.2KG017300, Pavir.9KG606200, Pavir.9KG318400, Pavir.1NG431000, Pavir.7NG194200, Pavir.9KG260700, Pavir.8NG012500, Pavir.1NG198100, Pavir.J163900, Pavir.6KG346900,
Pavir.5NG018400, Pavir.9KG152900, Pavir.J567400, Pavir.3NG069300, Pavir.8KG180800, Pavir.1KG185000, Pavir.1NG025000, Pavir.1NG385800, Pavir.3KG088200, Pavir.9NG579300, Pavir.9NG702100, Pavir.1KG124800, Pavir.3KG512400, Pavir.9NG384700, Pavir.8NG109700, Pavir.7NG423800, Pavir.6KG240200, Pavir.5KG308800, Pavir.1KG352000, Pavir.5KG761200, Pavir.3KG520600, Pavir.7NG147300, Pavir.7NG429500, Pavir.1KG243700, Pavir.3KG045200,
Pavir.1NG315500, Pavir.6NG316300, Pavir.8KG064900, Pavir.9NG274200, Pavir.3NG093600, Pavir.2NG087000, Pavir.8NG031800, Pavir.5NG465600, Pavir.5NG199300, Pavir.6KG125700, Pavir.2KG067500, Pavir.3KG126500, Pavir.9NG217700, Pavir.8KG086800, Pavir.6NG028200, Pavir.4NG027300, Pavir.7KG147100, Pavir.4KG195900, Pavir.6NG334000, Pavir.4NG198200, Pavir.4KG191500, Pavir.2NG463800, Pavir.8NG051700, Pavir.2KG292500, Pavir.2NG549900,
Pavir.7KG329700, Pavir.3KG256900, Pavir.5NG230600, Pavir.9NG792500, Pavir.5NG501700, Pavir.7KG096200, Pavir.J698000, Pavir.5NG270000, Pavir.1KG052900, Pavir.5NG330600, Pavir.9NG164100, Pavir.3KG236000, Pavir.8KG062000, Pavir.9NG026700, Pavir.9NG653700, Pavir.4KG002300, Pavir.9KG217700, Pavir.7KG067700, Pavir.J436800, Pavir.3NG168300, Pavir.9NG133000, Pavir.7KG123600, Pavir.9NG001000, Pavir.6KG001000, Pavir.3KG028600,
Pavir.2NG013500, Pavir.1NG498000, Pavir.6NG224500, Pavir.6KG366800, Pavir.8KG040700, Pavir.2NG170900, Pavir.1KG093100, Pavir.4KG158800, Pavir.9NG852100, Pavir.2NG104900, Pavir.2NG570300, Pavir.5NG228000, Pavir.5KG637900, Pavir.6NG226500, Pavir.9NG603900, Pavir.3NG047900, Pavir.5NG419700, Pavir.4KG320300, Pavir.5KG557300, Pavir.7KG035900, Pavir.5NG507600, Pavir.5KG597800, Pavir.5KG490300, Pavir.3KG387600, Pavir.5KG243300,
Pavir.3KG146100, Pavir.8KG365900, Pavir.9KG131300, Pavir.6NG030100, Pavir.8NG224800, Pavir.5NG324100, Pavir.3KG533800, Pavir.4KG408500, Pavir.1NG405000, Pavir.5NG647800, Pavir.9KG210400, Pavir.2NG429300, Pavir.1NG563900, Pavir.8NG233800, Pavir.1NG381800, Pavir.5KG135200, Pavir.1KG510700, Pavir.2KG318200, Pavir.2NG475200, Pavir.J047600, Pavir.9KG121500, Pavir.7NG218500, Pavir.9KG594700, Pavir.9NG350400, Pavir.9NG367000,
Pavir.9NG163600, Pavir.9NG835100, Pavir.7KG040200, Pavir.2KG480200, Pavir.7KG429600, Pavir.9NG230900, Pavir.3KG122800, Pavir.1NG071600, Pavir.5KG384700, Pavir.1KG482000, Pavir.9NG084500, Pavir.9NG477200, Pavir.J451100, Pavir.7KG188200, Pavir.2NG204700, Pavir.7KG100600, Pavir.6KG146000, Pavir.1KG351000, Pavir.8KG252100, Pavir.3KG046100, Pavir.3NG144000, Pavir.8NG252200, Pavir.9NG769900, Pavir.2KG503400, Pavir.7KG303600,
Pavir.4KG338500, Pavir.5NG633200, Pavir.5NG619500, Pavir.9NG410100, Pavir.3KG078500, Pavir.8KG379300, Pavir.8KG039500, Pavir.9NG259000, Pavir.3NG221000, Pavir.9KG550800, Pavir.8NG204900, Pavir.7NG287900, Pavir.8NG343300, Pavir.8KG246900, Pavir.5KG167200, Pavir.7KG370800, Pavir.2NG074200, Pavir.8NG278300, Pavir.5NG557800, Pavir.9KG596200, Pavir.9NG188900, Pavir.4NG017700, Pavir.6KG325500, Pavir.J322300, Pavir.9KG423000,
Pavir.7KG171400, Pavir.7KG113800, Pavir.3KG276400, Pavir.9NG187300, Pavir.9KG077500, Pavir.9KG472100, Pavir.7KG313500, Pavir.9NG569100, Pavir.5NG323400, Pavir.7NG111100, Pavir.8KG006400, Pavir.9NG298700, Pavir.5KG137100, Pavir.3KG508900, Pavir.9NG747200, Pavir.9NG417800, Pavir.5KG639200, Pavir.8KG310400, Pavir.7KG108800, Pavir.2NG444200, Pavir.9KG052200, Pavir.1NG127800, Pavir.1KG062100, Pavir.3NG214900, Pavir.9KG054500,
Pavir.7NG448900, Pavir.8NG276600, Pavir.5KG745800, Pavir.8KG387200, Pavir.5KG200500, Pavir.5KG411200, Pavir.2KG146300, Pavir.8KG342000, Pavir.5KG129400, Pavir.1KG449300, Pavir.2KG587500, Pavir.5NG025600, Pavir.3KG133200, Pavir.9KG214200, Pavir.7NG209300, Pavir.7NG181600, Pavir.2KG332700, Pavir.3KG073300, Pavir.9NG217100, Pavir.9NG088500, Pavir.3NG019900, Pavir.6KG223400, Pavir.3KG118100, Pavir.5NG357600, Pavir.3NG014600,
Pavir.3KG083300, Pavir.5KG221500, Pavir.1KG188700, Pavir.J614800, Pavir.6KG110400, Pavir.4KG326000, Pavir.5KG397100, Pavir.2KG416900, Pavir.9NG035900, Pavir.4NG289000, Pavir.2NG028300, Pavir.3NG008400, Pavir.9NG199100, Pavir.7KG104700, Pavir.9NG135800, Pavir.1NG318800, Pavir.7NG347700, Pavir.1KG321400, Pavir.J517000, Pavir.7NG377300, Pavir.1KG050000, Pavir.2KG170900, Pavir.3NG224900, Pavir.5NG100300, Pavir.1NG149100,
Pavir.7NG138700, Pavir.5KG403200, Pavir.1NG413000, Pavir.6NG017500, Pavir.2NG036400, Pavir.9NG252300, Pavir.9NG174000, Pavir.6KG050900, Pavir.6NG147000, Pavir.1NG375500, Pavir.8NG262600, Pavir.9NG712900, Pavir.3KG403400, Pavir.8KG281700, Pavir.J365600, Pavir.5KG471600, Pavir.2NG283100, Pavir.2NG149300, Pavir.4KG102500, Pavir.4KG038800, Pavir.3KG058500, Pavir.1KG122100, Pavir.8NG078800, Pavir.4KG331100, Pavir.8KG097700,
Pavir.1NG068600, Pavir.5NG458900, Pavir.J107400, Pavir.8NG341400, Pavir.6KG114100, Pavir.6KG090900, Pavir.6NG050100, Pavir.2NG387900, Pavir.3KG021300, Pavir.5NG160600, Pavir.3KG510300, Pavir.5KG207900, Pavir.7KG238700, Pavir.2KG225300, Pavir.2NG197900, Pavir.4KG069100, Pavir.2NG630100, Pavir.5KG184400, Pavir.1NG552900, Pavir.5NG143400, Pavir.J330100, Pavir.9NG553000, Pavir.5KG664300, Pavir.5NG242300, Pavir.9NG776500,
Pavir.7NG082100, Pavir.1KG323100, Pavir.9NG424400, Pavir.1KG021000, Pavir.7KG009200, Pavir.9KG462900, Pavir.7NG254700, Pavir.4KG117100, Pavir.5KG131800, Pavir.9KG215400, Pavir.1KG170300, Pavir.9NG613600, Pavir.3NG262800, Pavir.6KG184900, Pavir.8KG035400, Pavir.8NG187200, Pavir.6KG393300, Pavir.9NG123000, Pavir.5KG236200, Pavir.1NG349300, Pavir.5KG054500, Pavir.6KG134000, Pavir.9KG141400, Pavir.7NG269600, Pavir.4NG100600,
Pavir.4NG215800, Pavir.8KG200100, Pavir.1KG333100, Pavir.1KG524800, Pavir.5KG654200, Pavir.2KG013600, Pavir.1KG004900, Pavir.9NG629900, Pavir.3KG082700, Pavir.6NG096500, Pavir.6KG078300, Pavir.J534000, Pavir.8KG079000, Pavir.6NG290600, Pavir.5NG074700, Pavir.6NG280000, Pavir.J276800, Pavir.9KG450300, Pavir.5NG442100, Pavir.3NG113400, Pavir.7KG144000, Pavir.2KG379900, Pavir.8NG340900, Pavir.7KG096100, Pavir.3NG208900,
Pavir.9NG647000, Pavir.4NG179300, Pavir.6NG008100, Pavir.5KG386800, Pavir.J246700, Pavir.1KG332700, Pavir.2KG073600, Pavir.8KG351100, Pavir.4NG251000, Pavir.9NG766900, Pavir.2KG454300, Pavir.9KG291000, Pavir.6NG362200, Pavir.9KG358800, Pavir.7NG411100, Pavir.7NG180400, Pavir.4NG194100, Pavir.4NG014800, Pavir.5KG054100, Pavir.5KG757700, Pavir.5NG470800, Pavir.9KG106300, Pavir.4NG078300, Pavir.5KG547000, Pavir.1NG371000,
Pavir.3KG511400, Pavir.2KG272200, Pavir.3KG536100, Pavir.1NG548200, Pavir.5NG235000, Pavir.7KG254000, Pavir.6KG129900, Pavir.2KG079800, Pavir.7KG169100, Pavir.9KG567000, Pavir.9NG073100, Pavir.1NG191600, Pavir.4NG122100, Pavir.9KG048500, Pavir.4NG339200, Pavir.1NG070800, Pavir.1KG333000, Pavir.7NG245800, Pavir.5NG600000, Pavir.J245700, Pavir.J718000, Pavir.4KG338300, Pavir.3KG357600, Pavir.5KG775800, Pavir.2NG278100,
Pavir.1NG192300, Pavir.1KG049800, Pavir.9NG841700, Pavir.4KG330000, Pavir.3NG114200, Pavir.2NG010400, Pavir.9NG473700, Pavir.5NG218900, Pavir.9KG115300, Pavir.1KG335000, Pavir.6NG261800, Pavir.5NG106600, Pavir.9NG654100, Pavir.4NG175500, Pavir.5KG668300, Pavir.8KG089300, Pavir.4NG050300, Pavir.1KG105200, Pavir.8KG222400, Pavir.4KG279500, Pavir.9KG294400, Pavir.9NG195500, Pavir.4KG000900, Pavir.9NG855600, Pavir.8KG194400,
Pavir.8KG331600, Pavir.6NG200800, Pavir.J643100, Pavir.3KG173900, Pavir.3KG331900, Pavir.9KG156100, Pavir.9NG678800, Pavir.3KG468800, Pavir.6NG355100, Pavir.9NG229700, Pavir.5NG245200, Pavir.5KG545900, Pavir.3KG462600, Pavir.8NG190700, Pavir.7KG182800, Pavir.1NG541100, Pavir.9NG698500, Pavir.1KG530500, Pavir.1NG464300, Pavir.3KG421100, Pavir.9NG200400, Pavir.9NG207400, Pavir.4KG248700, Pavir.9NG702800, Pavir.8NG046400,
Pavir.6KG059700, Pavir.8NG299100, Pavir.5KG178200, Pavir.4KG286500, Pavir.5NG394400, Pavir.9KG604300, Pavir.5NG152000, Pavir.9KG434000, Pavir.9KG596500, Pavir.7KG357000, Pavir.5KG641300, Pavir.5NG414800, Pavir.1KG407200, Pavir.5KG417800, Pavir.2NG184000, Pavir.2NG620600, Pavir.1KG235000, Pavir.9NG161200, Pavir.2NG295100, Pavir.4NG009300, Pavir.1KG011500, Pavir.8NG256900, Pavir.6NG045400, Pavir.9NG826500, Pavir.3NG007600,
Pavir.J569200, Pavir.9NG322100, Pavir.9KG159400, Pavir.9NG398700, Pavir.3KG527900, Pavir.5KG637600, Pavir.2NG421300, Pavir.4KG314000, Pavir.7NG190600, Pavir.3KG516000, Pavir.8NG344000, Pavir.4KG005700, Pavir.6NG103700, Pavir.4KG363200, Pavir.5NG444100, Pavir.5NG112700, Pavir.1KG117700, Pavir.9KG441900, Pavir.9NG474800, Pavir.7NG042700, Pavir.9NG028200, Pavir.2NG101800, Pavir.7NG076000, Pavir.1KG277700, Pavir.9KG565600,
Pavir.1NG530600, Pavir.7NG301300, Pavir.7NG405900, Pavir.6NG268500, Pavir.5NG361100, Pavir.5KG256300, Pavir.9KG349800, Pavir.1NG486800, Pavir.7KG362900, Pavir.3KG195800, Pavir.6KG408200, Pavir.6KG325000, Pavir.2NG609700, Pavir.9NG581600, Pavir.2KG522600, Pavir.2NG567600, Pavir.8KG286900, Pavir.9NG531800, Pavir.J342400, Pavir.1NG564200, Pavir.5NG369000, Pavir.9NG277600, Pavir.1NG075300, Pavir.6KG288800, Pavir.4NG130500,
Pavir.3NG062700, Pavir.5KG753300, Pavir.7KG374400, Pavir.1NG331700, Pavir.1KG175600, Pavir.4NG153400, Pavir.4KG163700, Pavir.8KG000800, Pavir.2NG431100, Pavir.7KG375200, Pavir.4KG185900, Pavir.8KG166600, Pavir.5KG673600, Pavir.8NG112900, Pavir.7NG101900, Pavir.6NG134000, Pavir.3NG191400, Pavir.1NG400200, Pavir.3NG067900, Pavir.4KG049700, Pavir.9NG816500, Pavir.1NG379200, Pavir.5NG298300, Pavir.9KG610700, Pavir.2KG520400,
Pavir.8KG394400, Pavir.5NG498600, Pavir.2NG176600, Pavir.8KG341200, Pavir.5KG114700, Pavir.7NG353700, Pavir.9NG605900, Pavir.5NG449900, Pavir.1NG491700, Pavir.9NG739200, Pavir.1KG267100, Pavir.8KG304600, Pavir.1NG076100, Pavir.7NG350800, Pavir.4NG017000, Pavir.3KG156800, Pavir.2NG244900, Pavir.9NG634900, Pavir.1NG061500, Pavir.3KG423700, Pavir.4NG028200, Pavir.6KG054600, Pavir.2KG418500, Pavir.J259700, Pavir.1KG449000,
Pavir.9KG358000, Pavir.4NG338500, Pavir.6KG403800, Pavir.1KG023300, Pavir.9NG581800, Pavir.3KG279700, Pavir.1NG317300, Pavir.9KG464500, Pavir.9KG380300, Pavir.9NG503300, Pavir.4NG075700, Pavir.9NG701800, Pavir.5KG526600, Pavir.3KG145300, Pavir.1NG312300, Pavir.1KG059400, Pavir.1KG024900, Pavir.6KG155700, Pavir.3KG476800, Pavir.1NG217400, Pavir.4NG292800, Pavir.7KG132700, Pavir.6NG324000, Pavir.9KG236600, Pavir.1KG528900,
Pavir.3KG138700, Pavir.8NG080200, Pavir.2KG558200, Pavir.9KG403800, Pavir.5NG157100, Pavir.7NG445800, Pavir.5KG463600, Pavir.5KG647000, Pavir.4KG330500, Pavir.6NG279300, Pavir.3KG467700, Pavir.6NG054900, Pavir.5NG618900, Pavir.2NG529500, Pavir.1KG376100, Pavir.6NG240100, Pavir.8NG133000, Pavir.1NG240900, Pavir.5NG349400, Pavir.9KG006200, Pavir.4NG050600, Pavir.9KG645000, Pavir.1KG495200, Pavir.2NG485200, Pavir.4KG130800,
Pavir.4NG179400, Pavir.9KG200400, Pavir.9NG397900, Pavir.4NG289300, Pavir.3KG167500, Pavir.3NG113300, Pavir.5KG696500, Pavir.8KG189200, Pavir.3KG371200, Pavir.9KG111500, Pavir.1NG364400, Pavir.6KG066400, Pavir.1NG213500, Pavir.4KG266800, Pavir.2KG188500, Pavir.9KG476000, Pavir.5NG416900, Pavir.4KG214800, Pavir.9NG252000, Pavir.9KG488900, Pavir.J707200, Pavir.3KG081700, Pavir.2KG324400, Pavir.1NG211600, Pavir.J739500,
Pavir.9NG573500, Pavir.2NG626200, Pavir.7KG017400, Pavir.J020200, Pavir.7NG338200, Pavir.1KG088400, Pavir.2NG414800, Pavir.5NG269500, Pavir.6NG174300, Pavir.2NG171900, Pavir.J052600, Pavir.9KG368600, Pavir.5NG259000, Pavir.5KG539300, Pavir.9NG190400, Pavir.1KG268700, Pavir.3NG159200, Pavir.5KG238500, Pavir.J292300, Pavir.6KG313900, Pavir.7KG428300, Pavir.3KG250100, Pavir.9KG591000, Pavir.2NG037200, Pavir.5NG002800,
Pavir.J472500, Pavir.4KG186200, Pavir.9KG526000, Pavir.J528500, Pavir.J450200, Pavir.J687200, Pavir.9NG020900, Pavir.3KG168800, Pavir.9KG494000, Pavir.2NG571500, Pavir.6NG220100, Pavir.6KG060600, Pavir.5KG734700, Pavir.5NG421000, Pavir.5NG347800, Pavir.1KG236000, Pavir.7KG104500, Pavir.1NG198700, Pavir.8NG309300, Pavir.J171100, Pavir.2NG564100, Pavir.9NG712500, Pavir.2NG061500, Pavir.5NG396300, Pavir.9KG134400,
Pavir.5KG648200, Pavir.7NG286300, Pavir.8NG112200, Pavir.7KG110400, Pavir.4NG287000, Pavir.9NG520000, Pavir.2KG048500, Pavir.4KG254400, Pavir.1NG121900, Pavir.5KG765000, Pavir.5NG452600, Pavir.9KG291500, Pavir.4NG126700, Pavir.J656600, Pavir.7NG399800, Pavir.6NG085900, Pavir.9NG191800, Pavir.5NG526100, Pavir.7KG326900, Pavir.6NG324200, Pavir.9KG223400, Pavir.1KG323500, Pavir.2NG029500, Pavir.5NG463700, Pavir.1NG024200,
Pavir.5KG450600, Pavir.5NG294100, Pavir.5KG406200, Pavir.4KG040100, Pavir.7NG137100, Pavir.3KG093400, Pavir.6KG172000, Pavir.8KG045300, Pavir.3NG020300, Pavir.4KG304700, Pavir.9NG565000, Pavir.3KG284100, Pavir.9KG441300, Pavir.3NG171900, Pavir.5NG560500, Pavir.1NG545000, Pavir.9KG334600, Pavir.4KG126000, Pavir.1KG319800, Pavir.5KG356500, Pavir.8KG251600, Pavir.6NG154500, Pavir.4KG338800, Pavir.5KG634600, Pavir.1KG272400,
Pavir.6NG168900, Pavir.5NG070700, Pavir.5NG645200, Pavir.3KG049600, Pavir.8KG082800, Pavir.6NG188400, Pavir.1KG500600, Pavir.6KG011500, Pavir.9NG184100, Pavir.J408400, Pavir.9KG538500, Pavir.5NG645500, Pavir.9NG147700, Pavir.8KG370900, Pavir.1KG002800, Pavir.1NG017400, Pavir.9KG205900, Pavir.J729800, Pavir.2NG341100, Pavir.2KG451700, Pavir.5NG353400, Pavir.3KG327700, Pavir.J515500, Pavir.5NG010500, Pavir.5NG531600,
Pavir.1KG305900, Pavir.7NG442000, Pavir.5NG172600, Pavir.2KG018900, Pavir.9NG405800, Pavir.9NG224000, Pavir.3NG190400, Pavir.5NG086000, Pavir.3KG263200, Pavir.5KG153700, Pavir.9NG575400, Pavir.7NG147900, Pavir.5KG033500, Pavir.3NG153700, Pavir.5KG145400, Pavir.2NG239900, Pavir.J751300, Pavir.4NG122500, Pavir.7KG224700, Pavir.4KG317300, Pavir.9KG016300, Pavir.2KG270100, Pavir.2KG571500, Pavir.6NG000300, Pavir.8KG334800,
Pavir.1NG284700, Pavir.4KG003700, Pavir.2KG368100, Pavir.9KG344200, Pavir.3KG301500, Pavir.5NG629200, Pavir.6KG329400, Pavir.6KG140200, Pavir.5KG502800, Pavir.6KG044600, Pavir.7KG429500, Pavir.7KG195000, Pavir.2NG197200, Pavir.1KG415400, Pavir.2KG020100, Pavir.7NG408600, Pavir.J455000, Pavir.3NG039700, Pavir.1NG448500, Pavir.2KG472000, Pavir.J544300, Pavir.3KG004200, Pavir.9NG842700, Pavir.6NG233300, Pavir.3KG328800,
Pavir.1NG546700, Pavir.1KG180300, Pavir.2NG632500, Pavir.2NG330400, Pavir.7KG056000, Pavir.2KG161200, Pavir.1KG038100, Pavir.2KG541700, Pavir.7NG244000, Pavir.8NG350100, Pavir.1NG054800, Pavir.J483900, Pavir.9NG658100, Pavir.J136600, Pavir.J287500, Pavir.9KG074700, Pavir.4NG159800, Pavir.2KG159000, Pavir.4NG088000, Pavir.3KG085500, Pavir.8NG340500, Pavir.7NG056100, Pavir.2KG090300, Pavir.9NG319700, Pavir.2KG557700,
Pavir.9NG713900, Pavir.9KG061000, Pavir.7KG220400, Pavir.1NG119800, Pavir.1KG282700, Pavir.8NG195700, Pavir.8KG111300, Pavir.9NG381400, Pavir.1NG088200, Pavir.4KG020000, Pavir.1KG268200, Pavir.4NG346400, Pavir.4NG306000, Pavir.9NG433700, Pavir.5KG290300, Pavir.4KG030300, Pavir.3KG069400, Pavir.2NG319100, Pavir.5NG563800, Pavir.9NG539800, Pavir.5NG152200, Pavir.9KG640400, Pavir.5KG107200, Pavir.9KG590800, Pavir.2NG176800,
Pavir.7NG000300, Pavir.1NG295800, Pavir.5KG752800, Pavir.2NG063800, Pavir.8NG159600, Pavir.5NG426000, Pavir.8NG065500, Pavir.5NG609600, Pavir.1NG120300, Pavir.9NG428900, Pavir.1NG522300, Pavir.9KG251600, Pavir.J077500, Pavir.2NG004100, Pavir.7KG267200, Pavir.9NG305400, Pavir.2NG085700, Pavir.5NG036900, Pavir.9NG598600, Pavir.8NG262700, Pavir.1KG322700, Pavir.5NG147000, Pavir.6NG311800, Pavir.7KG377300, Pavir.9NG740900,
Pavir.2KG025000, Pavir.5NG475500, Pavir.8NG122200, Pavir.9KG233100, Pavir.3NG177500, Pavir.9KG051700, Pavir.3NG104800, Pavir.8KG076600, Pavir.7NG318200, Pavir.6NG085600, Pavir.5KG381900, Pavir.4KG198700, Pavir.2NG363900, Pavir.2NG292200, Pavir.9NG636300, Pavir.9NG831700, Pavir.J309800, Pavir.9KG154200, Pavir.6NG271000, Pavir.7NG107800, Pavir.3KG520100, Pavir.4KG019400, Pavir.8KG363000, Pavir.1KG435900, Pavir.3KG486600
